MapMan bin: Protein biosynthesis > ribosome biogenesis > large ribosomal subunit (LSU) > LSU processome > pre-60S ribosomal subunit nuclear assembly > PES-BOP1-WDR12 (PeBoW) complex
Species: Eragrostis curvula
Database: MapMan bin assignment (PLAZA 5.0)
Identifier: 17.1.2.2.1.10
Parent bin: Protein biosynthesis > ribosome biogenesis > large ribosomal subunit (LSU) > LSU processome > pre-60S ribosomal subunit nuclear assembly
Child terms with annotated genes: Protein biosynthesis > ribosome biogenesis > large ribosomal subunit (LSU) > LSU processome > pre-60S ribosomal subunit nuclear assembly > PES-BOP1-WDR12 (PeBoW) complex > component PES (2); Protein biosynthesis > ribosome biogenesis > large ribosomal subunit (LSU) > LSU processome > pre-60S ribosomal subunit nuclear assembly > PES-BOP1-WDR12 (PeBoW) complex > component WDR12 (2)

Protein biosynthesis > ribosome biogenesis > large ribosomal subunit (LSU) > LSU processome > pre-60S ribosomal subunit nuclear assembly > PES-BOP1-WDR12 (PeBoW) complex > component PES (2):
EJB05_05025, EJB05_05044

Protein biosynthesis > ribosome biogenesis > large ribosomal subunit (LSU) > LSU processome > pre-60S ribosomal subunit nuclear assembly > PES-BOP1-WDR12 (PeBoW) complex > component WDR12 (2):
EJB05_36025, EJB05_11429
